MapMan bin: Amino acid metabolism > amino acid degradation > gamma-aminobutyrate (GABA) > gamma-hydroxybutyrate formation > bifunctional gamma-hydroxybutyrate dehydrogenase and glyoxylate reductase
Species: Oryza sativa Japonica Group
Database: MapMan bin assignment (MapMan store resource 541)
Identifier: 4.6.2.3.1
Parent bin: Amino acid metabolism > amino acid degradation > gamma-aminobutyrate (GABA) > gamma-hydroxybutyrate formation

Genes assigned to this bin (2):
- LOC4329690 (glyoxylate/succinic semialdehyde reductase 1)
- LOC4326312 (glyoxylate/succinic semialdehyde reductase 2, chloroplastic)
